One subsystem of Pgriseofulvum (Penicillium-GEMs), a genome-scale metabolic model of Penicillium griseofulvum: 5 reactions and 9 genes.
The model file names no subsystems; reactions are grouped by the subsystem or pathway that their identifiers have in BiGG, VMH, KEGG or MetaCyc, so a group may be only a fragment of its pathway.

1. no name ENZRXN-18451
   (S)-3-hydroxy-3-methylglutaryl-CoA -> acetoacetate + acetyl-CoA  (CCO-CYTOSOL)
   Genes: KXG49488.1

2. no name ENZRXN-23228
   (S)-3-hydroxy-3-methylglutaryl-CoA <-> H2O + 3-methylglutaconyl-CoA  (CCO-CYTOSOL)
   Genes: KXG48903.1

3. 4-methyl-2-oxopentanoate dehydrogenase (acylating)
   4-methyl-2-oxopentanoate + NAD+ + CoA -> isovaleryl-CoA + NADH + CO2  (CCO-CYTOSOL)
   Genes: (KXG48134.1) and (KXG50775.1) and (KXG45966.1) and (KXG48321.1)

4. no name ENZRXN-12263
   an oxidized electron-transfer flavoprotein + H+ + isovaleryl-CoA -> 3-methylcrotonyl-CoA + a reduced electron-transfer flavoprotein  (CCO-CYTOSOL)
   Genes: KXG49873.1

5. no name ENZRXN-10221
   3-methylcrotonyl-CoA + ATP + hydrogencarbonate -> H+ + ADP + 3-methylglutaconyl-CoA + phosphate  (CCO-CYTOSOL)
   Genes: (KXG49877.1) and (KXG49872.1)

Subsystem: L-leucine degradation I